Pathway: Ascorbate and aldarate metabolism - Perognathus longimembris pacificus (Pacific pocket mouse)
KEGG pathway plop00053
Organism: Perognathus longimembris pacificus (Pacific pocket mouse) (Eukaryotes > Animals > Mammals > Rodents)
Genes are placed on KEGG's reference pathway by orthology. The organism may not use every step.
Class: Metabolism > Carbohydrate metabolism

[Ascorbate biosynthesis, animals, glucose-1P => ascorbate (module M00129, complete in this genome)]
1. D-Glucose 1-phosphate => UDP-glucose. UTP + D-Glucose 1-phosphate <=> Diphosphate + UDP-glucose (R00289, EC 2.7.7.9). Catalysed by UTP--glucose-1-phosphate uridylyltransferase: Ugp2 (125356252).
2. UDP-glucose => UDP-glucuronate. UDP-glucose + H2O + 2 NAD+ <=> UDP-glucuronate + 2 NADH + 2 H+ (R00286, EC 1.1.1.22). Catalysed by UDPglucose 6-dehydrogenase: Ugdh (125364670).
3. UDP-glucuronate <=> beta-D-Glucuronoside. UDP-glucuronate + ROH <=> UDP + beta-D-Glucuronoside (R01383, EC 2.4.1.17). Catalysed by glucuronosyltransferase: 125350169, 125350172, 125350179, 125350180, 125364897, 125364898, 125364900, 125364901, 125364902, 125364903, 125364904, 125364907, 125364908, 125364909, 125364910, 125364916, 125364917, 125364918, 125365011, 125365016.
4. beta-D-Glucuronoside => D-Glucuronate. H2O + beta-D-Glucuronoside <=> D-Glucuronate + Alcohol (R01478, EC 3.2.1.31). Catalysed by beta-glucuronidase: Gusb (125338565); klotho: Kl (125348358).
5. D-Glucuronate <=> L-Gulonate. L-Gulonate + NADP+ <=> D-Glucuronate + NADPH + H+ (R01481, EC 1.1.1.2). Catalysed by alcohol dehydrogenase (NADP+): Akr1a1 (125355081).
6. L-Gulonate <=> L-Gulono-1,4-lactone. L-Gulono-1,4-lactone + H2O <=> L-Gulonate (R02933, EC 3.1.1.17). Catalysed by gluconolactonase: Rgn (125343866).
7. L-Gulono-1,4-lactone => Ascorbate. L-Gulono-1,4-lactone + Oxygen <=> L-xylo-Hexulonolactone + Hydrogen peroxide (R03184, EC 1.1.3.8). Catalysed by L-gulonolactone oxidase: 125339722. Then: Ascorbate <=> L-xylo-Hexulonolactone (R00647). Non-enzymatic. Alternatively: L-Gulono-1,4-lactone + Oxygen <=> Ascorbate + Hydrogen peroxide (R10053, EC 1.1.3.8). Catalysed by L-gulonolactone oxidase: 125339722.

[Further reactions]
  myo-Inositol => D-Glucuronate. myo-Inositol + Oxygen <=> D-Glucuronate + H2O (R01184, EC 1.13.99.1). Catalysed by inositol oxygenase: Miox (125356884).
  L-Galactose => L-Galactono-1,4-lactone. L-Galactose + NAD+ <=> L-Galactono-1,4-lactone + NADH + H+ (R07675, EC 1.1.1.122). Catalysed by D-threo-aldose 1-dehydrogenase: Hsd17b14 (125338867).
  UDP-glucuronate => D-Glucuronate. UDP-glucuronate + H2O <=> UDP + D-Glucuronate (R08615, EC 2.4.1.17). Catalysed by glucuronosyltransferase: 125350169, 125350172, 125350179, 125350180, 125364897, 125364898, 125364900, 125364901, 125364902, 125364903, 125364904, 125364907, 125364908, 125364909, 125364910, 125364916, 125364917, 125364918, 125365011, 125365016.
  D-Glucuronolactone <=> D-Glucarate. D-Glucuronolactone + NAD+ + 2 H2O <=> D-Glucarate + NADH + H+ (R02957, EC 1.2.1.3). Catalysed by aldehyde dehydrogenase (NAD+): Aldh16a1 (125339046), Aldh2 (125349114), Aldh1b1 (125356095), Aldh3a2 (125366155); aldehyde dehydrogenase family 9 member A1: Aldh9a1 (125360268); aldehyde dehydrogenase family 7 member A1: Aldh7a1 (125359006).
  2,5-Dioxopentanoate <=> 2-Oxoglutarate. 2,5-Dioxopentanoate + NADP+ + H2O <=> 2-Oxoglutarate + NADPH + H+ (R00264, EC 1.2.1.3). Catalysed by aldehyde dehydrogenase (NAD+): Aldh16a1, Aldh2, Aldh1b1, Aldh3a2.

[Modules complete in this genome]
  Ascorbate biosynthesis, animals, glucose-1P => ascorbate (M00129)
